Organism: Sinosporangium album. Proteins placed by automatic annotation (unreviewed entries).

Sub-pathway: CoA from (R)-pantothenate
Step 1 of 5: pantothenate kinase (EC 2.7.1.33). Genes: coaA (SAMN05421505_11766, A0A1G8D2M8), coaX (SAMN05421505_12310, A0A1G8FBP1)
  (R)-pantothenate + ATP = (R)-4'-phosphopantothenate + ADP + H(+) [RHEA:16373]
Step 3 of 5: phosphopantothenoylcysteine decarboxylase (EC 4.1.1.36); phosphopantothenate--cysteine ligase (CTP) (EC 6.3.2.5). Genes: coaBC (SAMN05421505_108168, A0A1G7XFF8)
  N-[(R)-4-phosphopantothenoyl]-L-cysteine + H(+) = (R)-4'-phosphopantetheine + CO2 [RHEA:16793]
  (R)-4'-phosphopantothenate + L-cysteine + CTP = N-[(R)-4-phosphopantothenoyl]-L-cysteine + CMP + diphosphate + H(+) [RHEA:19397]
Step 4 of 5: pantetheine-phosphate adenylyltransferase (EC 2.7.7.3). Genes: coaD (SAMN05421505_11372, A0A1G8B0C4)
  (R)-4'-phosphopantetheine + ATP + H(+) = 3'-dephospho-CoA + diphosphate [RHEA:19801]
Step 5 of 5: dephospho-CoA kinase (EC 2.7.1.24). Genes: coaE (SAMN05421505_101187, A0A1G7QZN2)
  3'-dephospho-CoA + ATP = ADP + CoA + H(+) [RHEA:18245]

Pathway: coenzyme A biosynthesis (cofactor biosynthesis) in Sinosporangium album.
